MapMan bin: Cell wall organisation > cellulose > cellulose synthase complex (CSC) > CSC trafficking
Species: Populus trichocarpa
Database: MapMan bin assignment (PLAZA 5.0)
Identifier: 21.1.1.3
Parent bin: Cell wall organisation > cellulose > cellulose synthase complex (CSC)
Child terms with annotated genes: Cell wall organisation > cellulose > cellulose synthase complex (CSC) > CSC trafficking > regulatory protein (SHOU4) (5); Cell wall organisation > cellulose > cellulose synthase complex (CSC) > CSC trafficking > regulatory protein (PATROL1) (1)

Cell wall organisation > cellulose > cellulose synthase complex (CSC) > CSC trafficking > regulatory protein (SHOU4) (5):
LOC7455521, LOC7455522, LOC7469468, LOC7490850, LOC7497781

Cell wall organisation > cellulose > cellulose synthase complex (CSC) > CSC trafficking > regulatory protein (PATROL1) (1):
- LOC7455810 (protein unc-13 homolog)
